Organism: Eucalyptus grandis
Source: MapMan bin assignment (PLAZA 5.0)

Genes assigned to this bin (1):
- LOC104454216 (uncharacterized LOC104454216)

MapMan bin: Protein modification > acetylation > N-terminal acetylase (NAA70)
Identifier: 18.2.6
Parent bin: Protein modification > acetylation
